Organism: Oryza glaberrima
Source: PlantRegMap
Method: promoter motif matches that lie in conserved elements or pass the FunTFBS conservation filter

Targets with a functional binding site (FunTFBS) (17):
ORGLA10G0166600 EPlOGLG00000016838 ORGLA04G0120400 ORGLA05G0132200 ORGLA02G0091600 EPlOGLG00000013415 ORGLA06G0176900 EPlOGLG00000003998 EPlOGLG00000017443 ORGLA03G0024300 ORGLA10G0136100 ORGLA10G0136000 EPlOGLG00000016128 ORGLA03G0019200 ORGLA03G0308200 EPlOGLG00000029427 EPlOGLG00000034350

Targets with a motif in a conserved element (87):
EPlOGLG00000013706 ORGLA06G0033900 ORGLA09G0140000 ORGLA10G0133800 ORGLA01G0186800 EPlOGLG00000013104 ORGLA03G0130200 ORGLA04G0190900 ORGLA01G0282600 EPlOGLG00000001697 ORGLA07G0191800 EPlOGLG00000016590 ORGLA01G0108100 ORGLA05G0131400 ORGLA11G0178800 ORGLA02G0161700 EPlOGLG00000007636 ORGLA08G0150200 EPlOGLG00000038288 EPlOGLG00000011442 EPlOGLG00000018165 EPlOGLG00000040516 ORGLA11G0188000 ORGLA07G0261200 EPlOGLG00000011879
ORGLA04G0144000 ORGLA01G0399500 ORGLA03G0132600 ORGLA03G0316400 ORGLA06G0288500 ORGLA01G0144500 EPlOGLG00000012169 ORGLA03G0147500 EPlOGLG00000038790 ORGLA08G0017800 ORGLA11G0061500 ORGLA01G0033400 ORGLA02G0248700 ORGLA06G0058100 ORGLA01G0234000 ORGLA02G0099700 ORGLA05G0122800 ORGLA01G0299600 EPlOGLG00000038289 ORGLA08G0168100 ORGLA03G0320400 ORGLA02G0130300 ORGLA07G0208700 EPlOGLG00000020500 ORGLA07G0132400
ORGLA11G0005600 EPlOGLG00000004727 ORGLA05G0239100 ORGLA08G0003900 ORGLA04G0216500 ORGLA08G0216600 ORGLA01G0106800 ORGLA04G0256200 ORGLA01G0398500 ORGLA10G0126500 EPlOGLG00000026530 ORGLA07G0228000 EPlOGLG00000003589 ORGLA06G0189900 ORGLA06G0253200 ORGLA03G0087100 ORGLA01G0104900 ORGLA04G0064600 ORGLA09G0158300 EPlOGLG00000017851 EPlOGLG00000010871 EPlOGLG00000006130 ORGLA01G0321300 ORGLA12G0117000 EPlOGLG00000024640
EPlOGLG00000008076 ORGLA07G0241600 ORGLA03G0385000 ORGLA03G0387200 ORGLA02G0303300 ORGLA05G0051600 ORGLA05G0218400 EPlOGLG00000014689 ORGLA03G0259000 ORGLA01G0033500 ORGLA04G0269900 ORGLA03G0296900

Regulon: ORGLA07G0175700 targets
